Entner-Doudoroff pathway in Parahoeflea halophila

Class: Carbohydrate metabolism. Proteins placed by automatic annotation (unreviewed entries).

Member: phosphogluconate dehydratase (EC 4.2.1.12). Genes: edd (SAMN05877838_3493, A0A286IEL0)
  6-phospho-D-gluconate = 2-dehydro-3-deoxy-6-phospho-D-gluconate + H2O [RHEA:17277]
